Organism: Photorhabdus temperata J3. Proteins placed by automatic annotation (unreviewed entries).

Member: anhydro-N-acetylmuramic acid kinase (EC 2.7.1.170). Genes: anmK (O185_17975, U7QXD9)
  1,6-anhydro-N-acetyl-beta-muramate + ATP + H2O = N-acetyl-D-muramate 6-phosphate + ADP + H(+) [RHEA:24952]
Member: N-acetylmuramic acid 6-phosphate etherase (EC 4.2.1.126). Genes: murQ (O185_06910, U7R0D0)
  N-acetyl-D-muramate 6-phosphate + H2O = N-acetyl-D-glucosamine 6-phosphate + (R)-lactate [RHEA:26410]

Pathway: 1,6-anhydro-N-acetylmuramate degradation (amino-sugar metabolism) in Photorhabdus temperata J3.
